Pathway: beta-Lactam resistance - Scrofimicrobium appendicitidis
KEGG pathway sapp01501
Organism: Scrofimicrobium appendicitidis (Prokaryotes > Bacteria > Actinomycetota > Scrofimicrobium)
Genes are placed on KEGG's reference pathway by orthology. The organism may not use every step.
Only part of this genome's gene assignments is listed here.
Class: Human Diseases > Drug resistance: antimicrobial

## Genes
SAC06_07670: glycoside hydrolase family 3 N-terminal domain-containing protein [K01207; EC 3.2.1.52]
